KBase model GCF_000317085.1: Vitamin B6 metabolism
Organism: Pseudanabaenococcus habilitatus PCC 7502
5 reactions and 6 genes.
The model file names no subsystems; reactions are grouped by the subsystem or pathway that their identifiers have in BiGG, VMH, KEGG or MetaCyc, so a group may be only a fragment of its pathway.

1. pyridoxine 5'-phosphate synthase, EC 2.6.99.2
   1-deoxy-D-xylulose5-phosphate + 3-Amino-2-oxopropyl phosphate -> 2 H2O + Phosphate + H+ + Pyridoxine phosphate  (cytosol)
   Genes: SYN7502_RS02345

2. D-erythrose 4-phosphate:NAD+ oxidoreductase, EC 1.2.1.72
   H2O + NAD + D-Erythrose4-phosphate -> NADH + 2 H+ + 4-Phosphoerythronate  (cytosol)
   Genes: SYN7502_RS00420 and SYN7502_RS11275

3. NAD-dependent threonine 4-phosphate dehydrogenase, EC 1.1.1.262
   NAD + 4-(Phosphonooxy)-threonine <-> NADH + H+ + 2-Amino-3-oxo-4-phosphonooxybutyrate  (cytosol)
   Genes: SYN7502_RS03770

4. O-Phospho-4-hydroxy-L-threonine phospho-lyase (adding water), EC 4.2.3.1
   H2O + 4-(Phosphonooxy)-threonine -> Phosphate + 4-Hydroxy-L-threonine  (cytosol)
   Genes: SYN7502_RS12700 and SYN7502_RS16805

5. Pyridoxal 5-phosphate synthase
   L-Glutamine + Glyceraldehyde3-phosphate + D-Ribulose5-phosphate -> 3 H2O + Phosphate + Pyridoxal phosphate + L-Glutamate + H+  (cytosol)